A KEGG organism pathway
Organism: Metapseudomonas lalkuanensis (Prokaryotes > Bacteria > other Gammaproteobacteria > Metapseudomonas)
The steps and any description are KEGG's general ones. This genome's genes are matched to them by orthology.

## Reaction sequence 1
Step 1: D-Erythrose 4-phosphate <=> 4-Phospho-D-erythronate. D-Erythrose 4-phosphate + NAD+ + H2O <=> 4-Phospho-D-erythronate + NADH + H+ (R01825, EC 1.2.1.72). Catalysed by D-erythrose 4-phosphate dehydrogenase: epd (FXN65_01770).
Step 2: 4-Phospho-D-erythronate <=> 2-Oxo-3-hydroxy-4-phosphobutanoate. 4-Phospho-D-erythronate + NAD+ <=> 2-Oxo-3-hydroxy-4-phosphobutanoate + NADH + H+ (R04210, EC 1.1.1.290). Catalysed by erythronate-4-phosphate dehydrogenase: pdxB (FXN65_18685).
Step 3: 2-Oxo-3-hydroxy-4-phosphobutanoate <=> O-Phospho-4-hydroxy-L-threonine. O-Phospho-4-hydroxy-L-threonine + 2-Oxoglutarate <=> 2-Oxo-3-hydroxy-4-phosphobutanoate + L-Glutamate (R05085, EC 2.6.1.52). Catalysed by phosphoserine aminotransferase: serC (FXN65_08800).
Step 4: O-Phospho-4-hydroxy-L-threonine => 2-Amino-3-oxo-4-phosphonooxybutyrate. O-Phospho-4-hydroxy-L-threonine + NAD+ <=> 2-Amino-3-oxo-4-phosphonooxybutyrate + NADH + H+ (R05681, EC 1.1.1.262). Catalysed by 4-hydroxythreonine-4-phosphate dehydrogenase: pdxA (FXN65_02610).
Step 5: 2-Amino-3-oxo-4-phosphonooxybutyrate => 3-Amino-2-oxopropyl phosphate. 2-Amino-3-oxo-4-phosphonooxybutyrate <=> 3-Amino-2-oxopropyl phosphate + CO2 (R07406, EC 1.1.1.262). Catalysed by 4-hydroxythreonine-4-phosphate dehydrogenase: pdxA.
Step 6: 3-Amino-2-oxopropyl phosphate => Pyridoxine phosphate. 3-Amino-2-oxopropyl phosphate + 1-Deoxy-D-xylulose 5-phosphate <=> Pyridoxine phosphate + Orthophosphate + 2 H2O (R05838, EC 2.6.99.2). Catalysed by pyridoxine 5-phosphate synthase: pdxJ (FXN65_07370).
Step 7: Pyridoxine phosphate => Pyridoxal phosphate. Pyridoxine phosphate + Oxygen <=> Hydrogen peroxide + Pyridoxal phosphate (R00278, EC 1.4.3.5). Catalysed by pyridoxamine 5'-phosphate oxidase: pdxH (FXN65_07085).

## Further reactions
  O-Phospho-4-hydroxy-L-threonine => 4-Hydroxy-L-threonine. O-Phospho-4-hydroxy-L-threonine + H2O <=> 4-Hydroxy-L-threonine + Orthophosphate (R05086, EC 4.2.3.1). Catalysed by threonine synthase: FXN65_22330.
  Pyridoxine <=> Pyridoxal. Pyridoxine + Oxygen <=> Pyridoxal + Hydrogen peroxide (R01711, EC 1.4.3.5). Catalysed by pyridoxamine 5'-phosphate oxidase: pdxH.
  Pyridoxamine phosphate => Pyridoxal phosphate. Pyridoxamine phosphate + H2O + Oxygen <=> Pyridoxal phosphate + Ammonia + Hydrogen peroxide (R00277, EC 1.4.3.5). Catalysed by pyridoxamine 5'-phosphate oxidase: pdxH.
  Pyridoxamine <=> Pyridoxal. Pyridoxamine + H2O + Oxygen <=> Pyridoxal + Ammonia + Hydrogen peroxide (R01710, EC 1.4.3.5). Catalysed by pyridoxamine 5'-phosphate oxidase: pdxH.

Name of this pathway: Vitamin B6 metabolism - Metapseudomonas lalkuanensis
KEGG pathway plal00750
Class: Metabolism > Metabolism of cofactors and vitamins

## Modules complete in this genome
  Pyridoxal phosphate biosynthesis, erythrose-4P => pyridoxal-P (M00124)
